# Thermus thermophilus TF21

Carbohydrate-active enzymes of this genome, by CAZy family (locus or protein name [GenBank protein]).
Taxonomy ID: 274
Lineage: cellular organisms; Bacteria; Thermotogati; Deinococcota; Deinococci; Thermales; Thermaceae; Thermus
Glycoside Hydrolases (GH) in 16 proteins; GlycosylTransferases (GT) in 23 proteins; Carbohydrate Esterases (CE) in 3 proteins; Carbohydrate-Binding Modules (CBM) in 2 proteins

GH1
  TthTF21_23180 (fragment) [BFH79600.1]
GH2
  TthTF21_22840 [BFH79566.1]
  TthTF21_22860 [BFH79568.1]
GH13
  TthTF21_03950 [BFH77678.1]
  TthTF21_16040 (TreS) [BFH78887.1]
  TthTF21_15980 [BFH78881.1]
  TthTF21_04760 [BFH77759.1]
GH23
  TthTF21_05710 [BFH77854.1]
GH31
  TthTF21_22850 [BFH79567.1]
GH36
  TthTF21_23380 [BFH79620.1]
GH57
  TthTF21_19980 [BFH79281.1]
  TthTF21_18860 [BFH79169.1]
GH63
  TthTF21_10780 [BFH78361.1]
GH77
  TthTF21_07920 (MalQ) [BFH78075.1]
GH130
  TthTF21_15680 [BFH78851.1]
GH176
  TthTF21_20850 [BFH79367.1]
GT2
  TthTF21_11650 [BFH78448.1]
  TthTF21_11890 [BFH78472.1]
  TthTF21_11630 [BFH78446.1]
  TthTF21_23290 [BFH79611.1]
  TthTF21_12990 [BFH78582.1]
GT4
  TthTF21_14020 (fragment) [BFH78685.1]
  TthTF21_11610 [BFH78444.1]
  TthTF21_14030 (fragment) [BFH78686.1]
  TthTF21_02920 [BFH77575.1]
  TthTF21_11640 [BFH78447.1]
  TthTF21_09570 (BshA) [BFH78240.1]
  TthTF21_02940 [BFH77577.1]
GT5
  TthTF21_17210 [BFH79004.1]
GT20
  TthTF21_16020 [BFH78885.1]
GT26
  TthTF21_16590 [BFH78942.1]
  TthTF21_14040 [BFH78687.1]
GT28
  TthTF21_09820 (MurG) [BFH78265.1]
GT35
  TthTF21_08850 (GlgP) [BFH78168.1]
GT51
  TthTF21_08740 [BFH78157.1]
GT55
  TthTF21_11040 (MpgS) [BFH78387.1]
GT119
  TthTF21_09830 [BFH78266.1]
  TthTF21_08120 (RodA) [BFH78095.1]
GT121
  TthTF21_18800 [BFH79163.1]
CE4
  TthTF21_11670 [BFH78450.1]
CE9
  TthTF21_23150 (NagA) [BFH79597.1]
CE14
  TthTF21_08540 (Bshb1) [BFH78137.1]
CBM50+CBM50
  TthTF21_01110 [BFH77394.1]
CBM50+CBM50+CBM50
  TthTF21_13390 [BFH78622.1]